KDO(2)-lipid A biosynthesis in Acinetobacter qingfengensis

Class: Glycolipid biosynthesis. Proteins placed by automatic annotation (unreviewed entries).

Sub-pathway: KDO(2)-lipid A from CMP-3-deoxy-D-manno-octulosonate and lipid IV(A)
Step 3 of 4: Kdo2-lipid IVA acyltransferase (EC 2.3.1.241). Genes: lpxL (BJI46_05105, A0A1E7R1D5)
  an alpha-Kdo-(2->4)-alpha-Kdo-(2->6)-lipid IVA + a fatty acyl-[ACP] = an alpha-Kdo-(2->4)-alpha-Kdo-(2->6)-(acyl)-lipid IVA + holo-[ACP] [RHEA:69396]

Not placed at a step:
Other members. Genes: acpP (BJI46_10765, A0A1E7RCT9)
